Target: Crbn
Organism: Mus musculus (translated from human by orthology)
Identifier: Q8C7D2
Protein name: Protein cereblon

Regulation collected from pathway and interaction resources:
1. Fbxo7 (F-box only protein 7) inhibits Crbn [SIGNOR; PMID 30026574]
2. Binding partners, no direction known: Csnk1a1 [HINT, IntAct; PMID 26131937, 26909574, 34489457, 35780831]; Cul4a [HINT, InnateDB; PMID 24292623, 27029275, 33961781, 21145461]; Ddb1 [BioGRID, HINT, IntAct, Lit-BM-17; PMID 25108355, 28425720, 29892083, 36378961, 24292623, 26131937, 26909574, 27338790, 30385546, 32251415, 33197925, 34035522, 35271311, 36863346, 37418539, 38086859, 38484051, 16964240, 20223979, 23983124, 25860244, 26231201, 26990986, 27142104, 27294876]; Gm44505 [BioGRID, HINT; PMID 28530236, 30190590]; Ikzf1 [BioGRID, HINT; PMID 27329811, 24292623, 26183205, 27338790, 30385546, 33288957, 33470442, 36378961, 38484051]; Zfp91 [BioGRID, HINT; PMID 28530236, 30190590]